L-isoleucine biosynthesis in Kytococcus aerolatus

Class: Amino-acid biosynthesis. Proteins placed by automatic annotation (unreviewed entries).

Sub-pathway: L-isoleucine from 2-oxobutanoate
Step 4 of 4: branched-chain-amino-acid transaminase (EC 2.6.1.42). Genes: SAMN05445756_1645 (A0A212U0U8)
  L-leucine + 2-oxoglutarate = 4-methyl-2-oxopentanoate + L-glutamate [RHEA:18321]
  L-valine + 2-oxoglutarate = 3-methyl-2-oxobutanoate + L-glutamate [RHEA:24813]
  L-isoleucine + 2-oxoglutarate = (S)-3-methyl-2-oxopentanoate + L-glutamate [RHEA:24801]
